Francisella tularensis subsp. holarctica 2015321842
===================================================

Carbohydrate-active enzymes of this genome, by CAZy family (locus or protein name [GenBank protein]).
Taxonomy ID: 119857
Lineage: cellular organisms; Bacteria; Pseudomonadati; Pseudomonadota; Gammaproteobacteria; Thiotrichales; Francisellaceae; Francisella; Francisella tularensis
Glycoside Hydrolases (GH) in 19 proteins; GlycosylTransferases (GT) in 20 proteins; Carbohydrate Esterases (CE) in 2 proteins; Auxiliary Activitys (AA) in 1 proteins; Carbohydrate-Binding Modules (CBM) in 6 proteins

GH3 (2): KCX64_08225 [QXF54214.1]; KCX64_04775 [QXF55176.1]
GH18 (2): KCX64_00340 [QXF54474.1]; KCX64_08370 (fragment) [QXF54239.1]
GH18+CBM5+CBM5 (1): KCX64_03680 [QXF55004.1]
GH20 (2): KCX64_03100 (fragment) [QXF54913.1]; KCX64_03110 (fragment) [QXF54914.1]
GH23 (1): KCX64_02080 [QXF54762.1]
GH32 (1): KCX64_08645 [QXF54286.1]
GH33 (1): KCX64_02075 [QXF54761.1]
GH73 (1): KCX64_06455 [QXF53934.1]
GH77 (1): KCX64_02175 (MalQ) [QXF54779.1]
GH102 (1): KCX64_06585 [QXF53956.1]
GHnc (2): KCX64_02760 [QXF54869.1]; KCX64_05350 [QXF53767.1]
GT2 (6): KCX64_07510 [QXF54104.1]; KCX64_07610 [QXF54117.1]; KCX64_04100 [QXF55067.1]; KCX64_04105 [QXF55068.1]; KCX64_08570 [QXF54273.1]; KCX64_02350 [QXF54804.1]
GT4 (6): KCX64_07635 [QXF54122.1]; KCX64_06400 [QXF53924.1]; KCX64_00040 (fragment) [QXF54420.1]; KCX64_04110 [QXF55069.1]; KCX64_07655 [QXF54125.1]; KCX64_04075 [QXF55062.1]
GT5 (1): KCX64_02165 (GlgA) [QXF54777.1]
GT8 (1): KCX64_06410 (fragment) [QXF53926.1]
GT19 (1): KCX64_08240 (LpxB) [QXF54217.1]
GT28 (1): KCX64_04195 (MurG) [QXF55080.1]
GT30 (1): KCX64_08200 (WaaA) [QXF54211.1]
GT35 (1): KCX64_02170 [QXF54778.1]
GT119 (1): KCX64_02340 (FtsW) [QXF54802.1]
GT121 (1): KCX64_06415 [QXF53927.1]
CE9 (1): KCX64_06045 (NagA) [QXF53872.1]
CE11 (1): KCX64_00990 [QXF54578.1]
AA10+CBM5 (1): KCX64_04210 (fragment) [QXF55083.1]
CBM5+CBM5+GH18 (1): KCX64_08375 [QXF54240.1]
CBM48+GH13 (2): KCX64_02150 (GlgB) [QXF54774.1]; KCX64_02145 (PulA) [QXF54773.1]
CBM73+GH18 (1): KCX64_09315 [QXF54387.1]